Organism: Indolivaga alginatilytica. Proteins placed by automatic annotation (unreviewed entries).

Sub-pathway: L-serine from 3-phospho-D-glycerate
Step 2 of 3: phosphoserine transaminase (EC 2.6.1.52). Genes: serC (CLV62_11480, A0A2V3PMW0)
  O-phospho-L-serine + 2-oxoglutarate = 3-phosphooxypyruvate + L-glutamate [RHEA:14329]
  4-(phosphooxy)-L-threonine + 2-oxoglutarate = (R)-3-hydroxy-2-oxo-4-phosphooxybutanoate + L-glutamate [RHEA:16573]
Step 3 of 3: phosphoserine phosphatase (EC 3.1.3.3). Genes: CLV62_12945 (A0A2V3PLL1)
  O-phospho-D-serine + H2O = D-serine + phosphate [RHEA:24873]
  O-phospho-L-serine + H2O = L-serine + phosphate [RHEA:21208]

Pathway: L-serine biosynthesis (amino-acid biosynthesis) in Indolivaga alginatilytica.
